Pathway: Bacterial chemotaxis - Maribellus comscasis
KEGG pathway mcos02030
Organism: Maribellus comscasis (Prokaryotes > Bacteria > Bacteroidota > Maribellus)
Derived from the reference map by orthology, which does not show that the pathway is active here.
Class: Cellular Processes > Cell motility

Chemotaxis is the process by which cells sense chemical gradients in their environment and then move towards more favorable conditions. In chemotaxis, events at the receptors control autophosphorylation of the CheA histidine kinase, and the phosphohistidine is the substrate for the response regulator CheY, which catalyzes the transfer of the phosphoryl group to a conserved aspartate. The resulting CheY-P can interact with the switch mechanism in the motor. This interaction causes a change in behavior, such as in direction or speed of rotation of flagella.

[Genes]
* GM418_29625: PAS domain-containing protein [K13924; EC 2.1.1.80, 3.1.1.61]
* GM418_21330: PAS domain S-box protein [K13924; EC 2.1.1.80, 3.1.1.61]
* GM418_10620: protein-glutamate O-methyltransferase CheR [K00575; EC 2.1.1.80]
* GM418_29610: OmpA family protein [K02557]
* GM418_12425: OmpA family protein [K02557]
* GM418_21365: OmpA family protein [K02557]
